RNA biosynthesis > RNA polymerase II-dependent transcription > transcription co-activation > MEDIATOR complex > head module
Actinidia chinensis, MapMan bin assignment (PLAZA 5.0)

Identifier: 15.3.4.4.1
Parent bin: RNA biosynthesis > RNA polymerase II-dependent transcription > transcription co-activation > MEDIATOR complex
Child terms with annotated genes: RNA biosynthesis > RNA polymerase II-dependent transcription > transcription co-activation > MEDIATOR complex > head module > component MED6 (1); RNA biosynthesis > RNA polymerase II-dependent transcription > transcription co-activation > MEDIATOR complex > head module > component MED30 (2); RNA biosynthesis > RNA polymerase II-dependent transcription > transcription co-activation > MEDIATOR complex > head module > component MED8 (2); RNA biosynthesis > RNA polymerase II-dependent transcription > transcription co-activation > MEDIATOR complex > head module > component MED11 (2); RNA biosynthesis > RNA polymerase II-dependent transcription > transcription co-activation > MEDIATOR complex > head module > component MED17 (2); RNA biosynthesis > RNA polymerase II-dependent transcription > transcription co-activation > MEDIATOR complex > head module > component MED18 (1); RNA biosynthesis > RNA polymerase II-dependent transcription > transcription co-activation > MEDIATOR complex > head module > component MED19 (4); RNA biosynthesis > RNA polymerase II-dependent transcription > transcription co-activation > MEDIATOR complex > head module > component MED20 (2); RNA biosynthesis > RNA polymerase II-dependent transcription > transcription co-activation > MEDIATOR complex > head module > component MED22 (1); RNA biosynthesis > RNA polymerase II-dependent transcription > transcription co-activation > MEDIATOR complex > head module > component MED28 (2)

RNA biosynthesis > RNA polymerase II-dependent transcription > transcription co-activation > MEDIATOR complex > head module > component MED6 (1):
- Actinidia32123

RNA biosynthesis > RNA polymerase II-dependent transcription > transcription co-activation > MEDIATOR complex > head module > component MED30 (2):
- Actinidia36818
- Actinidia08882

RNA biosynthesis > RNA polymerase II-dependent transcription > transcription co-activation > MEDIATOR complex > head module > component MED8 (2):
- Actinidia21652
- Actinidia21882

RNA biosynthesis > RNA polymerase II-dependent transcription > transcription co-activation > MEDIATOR complex > head module > component MED11 (2):
Actinidia26870, Actinidia02323

RNA biosynthesis > RNA polymerase II-dependent transcription > transcription co-activation > MEDIATOR complex > head module > component MED17 (2):
Actinidia07431, Actinidia26399

RNA biosynthesis > RNA polymerase II-dependent transcription > transcription co-activation > MEDIATOR complex > head module > component MED18 (1):
- Actinidia15288

RNA biosynthesis > RNA polymerase II-dependent transcription > transcription co-activation > MEDIATOR complex > head module > component MED19 (4):
- Actinidia06580
- Actinidia23125
- Actinidia33398
- Actinidia34525

RNA biosynthesis > RNA polymerase II-dependent transcription > transcription co-activation > MEDIATOR complex > head module > component MED20 (2):
Actinidia29922, Actinidia38471

RNA biosynthesis > RNA polymerase II-dependent transcription > transcription co-activation > MEDIATOR complex > head module > component MED22 (1):
- Actinidia23548

RNA biosynthesis > RNA polymerase II-dependent transcription > transcription co-activation > MEDIATOR complex > head module > component MED28 (2):
- Actinidia21206
- Actinidia07783
